Phytohormone action > jasmonic acid > biosynthesis > OPC-8:CoA synthetase (ACS)
Dioscorea dumetorum, MapMan bin assignment (PLAZA 5.0)

Identifier: 11.7.1.7
Parent bin: Phytohormone action > jasmonic acid > biosynthesis

Genes assigned to this bin (2):
- DDU407G0453
- DDU882G0008
